Purine nucleoside salvage in Clostridium fessum

Class: Purine metabolism. Proteins placed by automatic annotation (unreviewed entries).

Member: purine-nucleoside phosphorylase (EC 2.4.2.1). Genes: C7U56_01715 (A0A2T3FTT8)
  a purine 2'-deoxy-D-ribonucleoside + phosphate = a purine nucleobase + 2-deoxy-alpha-D-ribose 1-phosphate [RHEA:36431]
